Organism: Rattus norvegicus (translated from human by orthology)
Evidence: text mining, prediction, high-throughput screens or automatic expansion of pathway diagrams; not curated as such by hand

Text-mined or predicted regulation:
1. Transcription factors without a cited paper, each regulates transcription of [this gene product]: A0A8I5ZMQ8, E2f4, Egr1, Ets1, Zfp263 [PAZAR, DoRothEA confidence D]; Nrf1 [ENCODE-proximal]

Target: Emc10
Identifier: Q6AYH6
Protein name: ER membrane protein complex subunit 10